Xrcc1
Organism: Mus musculus (translated from human by orthology)
Identifier: Q60596
Protein name: DNA repair protein XRCC1

Regulation collected from pathway and interaction resources:
1. Csnk2a2 (Casein kinase II subunit alpha') activates Xrcc1 [ACSN, HPRD, HPRD-phos, PhosphoSite, SIGNOR, iPTMnet, phosphoELM; PMID 15066279, 18583988, 18971944, 19118383, 20471329, 20507565, 20533398, 21118972, 21576760, 21592330, 15367657, 18452278, 25477519, 28416484]
2. Csnk2a1 (Casein kinase II subunit alpha) activates Xrcc1 [ACSN, HINT, HPRD, HPRD-phos, PhosphoNetworks, PhosphoPoint, PhosphoSite, SIGNOR, SPIKE, iPTMnet, phosphoELM; PMID 15066279, 18583988, 18971944, 19118383, 20471329, 20507565, 20533398, 21118972, 21576760, 21592330, 15367657, 35271311, 18452278]
3. Lig3 activates Xrcc1 [BioGRID, HINT, HPRD, IntAct, Lit-BM-17, SPIKE, Wang; PMID 11352725, 8264637, 9136882, 9705932, 11163244, 11909950, 16060670, 17353931, 26496610, 33330937, 33961781, 20227374, 16713569]
4. Parp1 activates Xrcc1 [HINT, HPRD, IntAct, Lit-BM-17, SPIKE; PMID 14500814, 15044383, 15555565, 18971944, 24778456, 35271311, 9584196, 12897160, 20302655, 20303835, 16713569, 19643912, 9592149]
5. Chek2 (Serine/threonine-protein kinase Chk2) activates Xrcc1 [ACSN, IntAct, PhosphoSite, REACH, SIGNOR, Sparser, iPTMnet; PMID 15459660, 15810020, 17464182, 18566216, 18971944, 19497792, 20471329, 24947324, 31808793]
6. E2f1 (Transcription factor E2F1) activates Xrcc1 [SPIKE, Wang; PMID 18348985]
7. Foxm1 activates Xrcc1 [SPIKE, Wang; PMID 17101782]
8. Prkdc (DNA-dependent protein kinase catalytic subunit) acts on Xrcc1 [PhosphoSite, RLIMS-P, dbPTM, iPTMnet; PMID 16397295]
9. Stub1 (E3 ubiquitin-protein ligase CHIP) inhibits Xrcc1 [SPIKE; PMID 18313385]
10. Signalling regulators without a cited paper, each activates Xrcc1: Aurkb, Tfdp1, Tfdp2 [Wang]; Bub1, Cdk4, Cdk5, Cdk7, Plk3, Vrk1, Wee1 [PhosphoNetworks, Wang]
11. Signalling regulators without a cited paper, each acts on Xrcc1: Cdk2 [HPRD, PhosphoSite, iPTMnet, phosphoELM]
12. E2f1 (Transcription factor E2F1) induces transcription of Xrcc1 [ExTRI, GEREDB, NTNU.Curated, TFactS, TRRUST, DoRothEA confidence A; PMID 18348985, 19031698]
13. Foxm1 induces transcription of Xrcc1 [ExTRI, NTNU.Curated, TFe, DoRothEA confidence A; PMID 17101782, 20068070]
14. Plag1 (Zinc finger protein PLAG1) induces transcription of Xrcc1 [TRRUST, DoRothEA confidence D; PMID 16596326]
15. Phosphorylation at Ser186 by Chek2 [PhosphoSite]
16. Phosphorylation at Ser212 by Chek2 [PhosphoSite]
17. Phosphorylation at Ser228 by Cdk2 [HPRD, PhosphoSite, phosphoELM]
18. Phosphorylation at Ser371 by Prkdc [PhosphoSite, RLIMS-P, dbPTM; PMID 16397295]
19. Phosphorylation at Ser408 by Csnk2a1 [PhosphoNetworks, PhosphoSite]
20. Phosphorylation at Ser409 by Csnk2a1 [PhosphoNetworks, PhosphoSite]
21. Phosphorylation at Ser410 by Csnk2a1 [PhosphoNetworks, PhosphoSite]
22. Phosphorylation at Ser416 by Csnk2a1 [PhosphoSite]
23. Phosphorylation at Ser418 by Csnk2a1 [PhosphoSite]
24. Phosphorylation at Ser474 by Csnk2a1 [SIGNOR; PMID 15066279]; Csnk2a2 [SIGNOR; PMID 15066279]
25. Phosphorylation at Ser484 by Csnk2a1 [HPRD, KEA, PhosphoNetworks, PhosphoSite, SIGNOR, phosphoELM; PMID 15066279, 18452278, 20471329]; Csnk2a2 [HPRD, PhosphoSite, SIGNOR, phosphoELM; PMID 20471329]
26. Phosphorylation at Thr487 by Csnk2a1 [HPRD, KEA, PhosphoNetworks, PhosphoSite, SIGNOR, phosphoELM; PMID 15066279, 20471329]; Csnk2a2 [HPRD, PhosphoSite, SIGNOR, phosphoELM; PMID 20471329]
27. Phosphorylation at Ser517 by Csnk2a1 [HPRD, KEA, PhosphoNetworks, PhosphoSite, SIGNOR, phosphoELM; PMID 15066279, 15367657, 20471329]; Csnk2a2 [HPRD, KEA, PhosphoSite, SIGNOR, phosphoELM; PMID 15367657, 18452278, 20471329]
28. Phosphorylation at Thr518 by Csnk2a1 [HPRD, KEA, PhosphoNetworks, PhosphoSite, SIGNOR, phosphoELM; PMID 15066279, 18452278, 15367657, 20471329]; Csnk2a2 [HPRD, KEA, PhosphoSite, SIGNOR, phosphoELM; PMID 15066279, 18452278, 15367657, 20471329]
29. Phosphorylation at Thr522 by Csnk2a1 [SIGNOR; PMID 20471329]; Csnk2a2 [SIGNOR; PMID 20471329]
30. Phosphorylation at Ser524 by Csnk2a1 [KEA, PhosphoNetworks, PhosphoSite, phosphoELM; PMID 15066279]
31. Binding partners, no direction known: Apex1 [HINT, HPRD, Lit-BM-17, SPIKE; PMID 11707423, 19934257, 16713569]; Aptx [HINT, HPRD, IntAct, Lit-BM-17, SPIKE; PMID 15044383, 15367657, 15380105, 15555565, 16713569, 16964241, 26496610]; Brca1 [HPRD, SPIKE; PMID 11352725, 16713569]; Fyn [DOMINO, SPIKE; PMID 17474147]; Neil1 [HINT, HPRD, SPIKE; PMID 15260972, 33961781, 16713569]; Ogg1 [HPRD, Lit-BM-17, SPIKE; PMID 12933815, 16713569]; Pcna [HPRD, Lit-BM-17, SPIKE; PMID 15107487, 20227374, 16713569]; Tdp1 [BioGRID, HINT, IntAct, SPIKE; PMID 35705029, 19851285, 35271311]